One subsystem of EMBL GEMs Mycetocola reblochoni REB411, a genome-scale metabolic model of Mycetocola reblochoni REB411: 3 reactions and 4 genes.
The model file names no subsystems; reactions are grouped by the subsystem or pathway that their identifiers have in BiGG, VMH, KEGG or MetaCyc, so a group may be only a fragment of its pathway.

- H2O + Diphosphate → H+ + 2 Phosphate in the cytosol. Inorganic diphosphatase (EC 3.6.1.1), encoded by WP_087135659.1 or WP_087135685.1.
- CO2 + H2O + Phosphoenolpyruvate → H+ + Oxaloacetate + Phosphate in the cytosol. Phosphoenolpyruvate carboxylase (EC 4.1.1.31), encoded by WP_087135660.1.
- ATP + Oxaloacetate → ADP + CO2 + Phosphoenolpyruvate in the cytosol. Phosphoenolpyruvate carboxykinase (EC 4.1.1.49), encoded by WP_087137115.1.

Subsystem: Anaplerotic Reactions